Organism: Solanum lycopersicum
Source: MapMan bin assignment (PLAZA 5.0)

Genes assigned to this bin (3):
- LOC101244545 (uncharacterized LOC101244545)
- LOC101247459 (uncharacterized LOC101247459)
- LOC101257698 (uncharacterized LOC101257698)

MapMan bin: Nucleotide metabolism > pyrimidines > de novo biosynthesis > CTP synthetase
Identifier: 6.2.1.6
Parent bin: Nucleotide metabolism > pyrimidines > de novo biosynthesis
